Organism: Streptococcus pneumoniae TIGR4
Source: SPNE170187Cyc 17.0 (computationally predicted pathway/genome database)

Reactions in order:
1. D-erythrose 4-phosphate + D-xylulose 5-phosphate => D-fructose 6-phosphate + D-glyceraldehyde 3-phosphate (EC 2.2.1.1)
   enzyme: transketolase, encoded by SP_2128, recP-1 (SP_1615); located in unknown space
   enzyme: transketolase, encoded by SP_2030; located in cytoplasm
2. D-ribulose 5-phosphate => D-xylulose 5-phosphate (EC 5.1.3.1)
   enzyme: ribulose-phosphate 3-epimerase, encoded by SP_1983; located in cytoplasm
3. D-ribose 5-phosphate + D-xylulose 5-phosphate => D-sedoheptulose 7-phosphate + D-glyceraldehyde 3-phosphate (EC 2.2.1.1)
   enzyme: transketolase, encoded by SP_2128, recP-1 (SP_1615); located in unknown space
   enzyme: transketolase, encoded by SP_2030; located in cytoplasm
   follows step 1

Genes (4): SP_2128, recP-1, SP_2030, SP_1983

The pathway described above is: pentose phosphate pathway (partial)

Identifier: P21-PWY
Synonyms: pentose phosphate pathway, Mycoplasma pneumonia
Pathway class: Pentose Phosphate Pathways
Evidence: computational
